Organism: Aspergillus bombycis. Proteins placed by automatic annotation (unreviewed entries).

Sub-pathway: AMP from adenine
Step 1 of 1: adenine phosphoribosyltransferase (EC 2.4.2.7). Genes: ABOM_008105 (A0A1F7ZUU2)
  AMP + diphosphate = 5-phospho-alpha-D-ribose 1-diphosphate + adenine [RHEA:16609]

Sub-pathway: AMP from adenosine
Step 1 of 1: adenosine kinase (EC 2.7.1.20). Genes: ABOM_006971 (A0A1F7ZYD3)
  adenosine + ATP = AMP + ADP + H(+) [RHEA:20824]

Pathway: AMP biosynthesis via salvage pathway (purine metabolism) in Aspergillus bombycis.
